L-leucine biosynthesis in Methanoplanus limicola DSM 2279

Class: Amino-acid biosynthesis. Proteins placed by automatic annotation (unreviewed entries).

Sub-pathway: L-leucine from 3-methyl-2-oxobutanoate
Step 2 of 4: 3-isopropylmalate dehydratase (EC 4.2.1.33). Genes: leuC (Metlim_2948, H1YY46), leuC (Metlim_1106, H1Z010), leuD (Metlim_1107, H1Z011)
  (2R,3S)-3-isopropylmalate = (2S)-2-isopropylmalate [RHEA:32287]
Step 4 of 4: branched-chain-amino-acid transaminase (EC 2.6.1.42). Genes: ilvE (Metlim_0459, H1Z269)
  L-valine + 2-oxoglutarate = 3-methyl-2-oxobutanoate + L-glutamate [RHEA:24813]
  L-leucine + 2-oxoglutarate = 4-methyl-2-oxopentanoate + L-glutamate [RHEA:18321]
  L-isoleucine + 2-oxoglutarate = (S)-3-methyl-2-oxopentanoate + L-glutamate [RHEA:24801]
